Pathway: Carbon fixation pathways in prokaryotes - Leifsonia xyli subsp. xyli CTCB07
KEGG pathway lxx00720
Organism: Leifsonia xyli subsp. xyli CTCB07 (Prokaryotes > Bacteria > Actinomycetota > Leifsonia)
Genes are placed on KEGG's reference pathway by orthology. The organism may not use every step.
Class: Metabolism > Energy metabolism

## Phosphate acetyltransferase-acetate kinase pathway, acetyl-CoA => acetate (module M00579, complete in this genome)
Step 1: Acetyl-CoA <=> Acetyl phosphate. Acetyl-CoA + Orthophosphate <=> CoA + Acetyl phosphate (R00230, EC 2.3.1.8). Catalysed by phosphate acetyltransferase: pta (Lxx03410).
Step 2: Acetyl phosphate <=> Acetate. ATP + Acetate <=> ADP + Acetyl phosphate (R00315, EC 2.7.2.1). Catalysed by acetate kinase: ackA (Lxx03420).

## Further reactions
Succinate <=> Fumarate. Quinone + Succinate <=> Hydroquinone + Fumarate (R02164, EC 1.3.5.1). Catalysed by succinate dehydrogenase flavoprotein subunit: sdhA (Lxx04520); succinate dehydrogenase iron-sulfur subunit: sdhB (Lxx04510); succinate dehydrogenase cytochrome b subunit: sdhC (Lxx04540); succinate dehydrogenase membrane anchor subunit: sdhD (Lxx04530).
Fumarate <=> (S)-Malate. (S)-Malate <=> Fumarate + H2O (R01082, EC 4.2.1.2). Catalysed by fumarate hydratase, class II: Lxx16800.
Acetoacetyl-CoA => Acetyl-CoA. 2 Acetyl-CoA <=> CoA + Acetoacetyl-CoA (R00238, EC 2.3.1.9). Catalysed by acetyl-CoA C-acetyltransferase: yhfS (Lxx20900).
Pyruvate => Oxaloacetate. ATP + Pyruvate + HCO3- <=> ADP + Orthophosphate + Oxaloacetate (R00344, EC 6.4.1.1). Catalysed by pyruvate carboxylase: pycA (Lxx15470).
Succinate => Succinyl-CoA. ATP + Succinate + CoA <=> ADP + Orthophosphate + Succinyl-CoA (R00405, EC 6.2.1.5). Catalysed by succinyl-CoA synthetase alpha subunit: sucD (Lxx19700); succinyl-CoA synthetase beta subunit: sucC (Lxx19720).
2-Oxoglutarate => Isocitrate. Isocitrate + NADP+ <=> 2-Oxoglutarate + CO2 + NADPH + H+ (R00267, EC 1.1.1.42). Catalysed by isocitrate dehydrogenase: icd (Lxx19490).
Isocitrate => cis-Aconitate. Isocitrate <=> cis-Aconitate + H2O (R01900, EC 4.2.1.3). Catalysed by aconitate hydratase A / 2-methylisocitrate dehydratase: Lxx10440.
cis-Aconitate => Citrate. Citrate <=> cis-Aconitate + H2O (R01325, EC 4.2.1.3). Catalysed by aconitate hydratase A / 2-methylisocitrate dehydratase: Lxx10440.
10-Formyltetrahydrofolate => 5,10-Methenyltetrahydrofolate. 5,10-Methenyltetrahydrofolate + H2O <=> 10-Formyltetrahydrofolate + H+ (R01655, EC 3.5.4.9). Catalysed by methylenetetrahydrofolate dehydrogenase (NADP+) / methenyltetrahydrofolate cyclohydrolase: folD (Lxx18630).
5,10-Methenyltetrahydrofolate => 5,10-Methylenetetrahydrofolate. 5,10-Methylenetetrahydrofolate + NADP+ <=> 5,10-Methenyltetrahydrofolate + NADPH (R01220, EC 1.5.1.5). Catalysed by methylenetetrahydrofolate dehydrogenase (NADP+) / methenyltetrahydrofolate cyclohydrolase: folD.

## Modules complete in this genome
Phosphate acetyltransferase-acetate kinase pathway, acetyl-CoA => acetate (M00579)
